# CRLF3
Organism: Macaca mulatta

Ligands in cell-cell communication lists:
EPO (Erythropoietin): listed by ConnectomeDB2025; inferred from the human pair; PMID 37168680